One subsystem of AGORA2 Bacteroides xylanisolvens ERR2221139, a genome-scale metabolic model of Bacteroides xylanisolvens ERR2221139, version 2.01: 4 reactions and 4 genes.

- glyoxylate + H+ + NADH => glycolate + NAD+ in the cytosol. Glycolate dehydrogenase (NAD) (EC 1.1.1.26), encoded by ERR2221139.contigs.RAST.CDS.3034 and ERR2221139.contigs.RAST.CDS.3034.
- glyoxylate + H+ + NADPH => glycolate + NADP+ in the cytosol. Glycolate Dehydrogenase (NADP) (EC 1.1.1.79), encoded by ERR2221139.contigs.RAST.CDS.3034 and ERR2221139.contigs.RAST.CDS.3034.
- H+ + (S)-lactaldehyde + NADH <=> (S)-propane-1,2-diol + NAD+ in the cytosol. lacaldehyde reductase (S-propane-1,2-diol forming) (EC 1.1.1.77), encoded by ERR2221139.contigs.RAST.CDS.392.
- 2-phosphonatoglycolate(3-) + H2O => glycolate + phosphate in the cytosol. Phosphoglycolate Phosphatase (EC 3.1.3.18), encoded by ERR2221139.contigs.RAST.CDS.1618 or ERR2221139.contigs.RAST.CDS.647.

Subsystem: Glyoxylate and dicarboxylate metabolism